A KEGG organism pathway
Organism: Thermomonas carbonis (Prokaryotes > Bacteria > other Gammaproteobacteria > Thermomonas)
Genes are placed on KEGG's reference pathway by orthology. The organism may not use every step.

Reactions
D-Glucose 1-phosphate => UDP-glucose. UTP + D-Glucose 1-phosphate <=> Diphosphate + UDP-glucose (R00289, EC 2.7.7.9). Catalysed by UTP--glucose-1-phosphate uridylyltransferase: galU (H9L16_13490).
UDP-glucose => Amylose. UDP-glucose + Amylose <=> UDP + Amylose (R00292, EC 2.4.1.11). Catalysed by glycogen synthase: H9L16_10570.
Starch => D-Glucose 1-phosphate. Starch + Orthophosphate <=> Amylose + D-Glucose 1-phosphate (R02111, EC 2.4.1.1). Catalysed by pullulanase: H9L16_15455.
D-Glucose 1-phosphate <=> D-Glucose 6-phosphate (R08639, EC 5.4.2.2). Catalysed by phosphomannomutase / phosphoglucomutase: H9L16_03985.
D-Glucose => D-Glucose 6-phosphate. ATP + D-Glucose <=> ADP + D-Glucose 6-phosphate (R00299, EC 2.7.1.2). Catalysed by glucokinase: H9L16_05700, H9L16_09905, glk (H9L16_15435).
D-Glucose 6-phosphate <=> D-Fructose 6-phosphate (R00771, EC 5.3.1.9). Catalysed by glucose-6-phosphate isomerase: pgi (H9L16_15315).
UDP-glucose + D-Glucose 6-phosphate => alpha,alpha'-Trehalose 6-phosphate. UDP-glucose + alpha-D-Glucose 6-phosphate <=> UDP + alpha,alpha'-Trehalose 6-phosphate (R02737, EC 2.4.1.15). Catalysed by trehalose 6-phosphate synthase: otsA (H9L16_08195).
alpha,alpha'-Trehalose 6-phosphate => alpha,alpha-Trehalose. alpha,alpha'-Trehalose 6-phosphate + H2O <=> alpha,alpha-Trehalose + Orthophosphate (R02778, EC 3.1.3.12). Catalysed by trehalose 6-phosphate phosphatase: otsB (H9L16_08205).
Cellobiose => D-Glucose. Cellobiose + H2O <=> 2 D-Glucose (R00306, EC 3.2.1.21). Catalysed by beta-glucosidase: H9L16_04440, H9L16_13200.
Cellodextrin => Cellobiose + D-Glucose. Cellodextrin + (n-2) H2O <=> (n-2) D-Glucose + Cellobiose (R02887, EC 3.2.1.21). Catalysed by beta-glucosidase: H9L16_04440, H9L16_13200.
Maltose => D-Glucose. Maltose + H2O <=> 2 D-Glucose (R00028, EC 3.2.1.20). Catalysed by alpha-glucosidase: H9L16_15450, H9L16_15460.
Sucrose => D-Glucose + D-Fructose. Sucrose + H2O <=> D-Fructose + D-Glucose (R00801, EC 3.2.1.20). Catalysed by alpha-glucosidase: H9L16_15450, H9L16_15460.
D-Fructose => D-Fructose 6-phosphate. ATP + D-Fructose <=> ADP + D-Fructose 6-phosphate (R00760, EC 2.7.1.4). Catalysed by fructokinase: H9L16_15805.
beta-D-Glucoside => D-Glucose. beta-D-Glucoside + H2O <=> D-Glucose + ROH (R03527, EC 3.2.1.21). Catalysed by beta-glucosidase: H9L16_04440, H9L16_13200.

Name of this pathway: Starch and sucrose metabolism - Thermomonas carbonis
KEGG pathway tcn00500
Class: Metabolism > Carbohydrate metabolism
